Pathway: Citrate cycle (TCA cycle) - Vigna radiata (mung bean)
KEGG pathway vra00020
Organism: Vigna radiata (mung bean) (Eukaryotes > Plants > Eudicots > Pea family)
Derived from the reference map by orthology, which does not show that the pathway is active here.
Class: Metabolism > Carbohydrate metabolism

The citrate cycle (TCA cycle, Krebs cycle) is an important aerobic pathway for the final steps of the oxidation of carbohydrates and fatty acids. The cycle starts with acetyl-CoA, the activated form of acetate, derived from glycolysis and pyruvate oxidation for carbohydrates and from beta oxidation of fatty acids. The two-carbon acetyl group in acetyl-CoA is transferred to the four-carbon compound of oxaloacetate to form the six-carbon compound of citrate. In a series of reactions two carbons in citrate are oxidized to CO2 and the reaction pathway supplies NADH for use in the oxidative phosphorylation and other metabolic processes. The pathway also supplies important precursor metabolites including 2-oxoglutarate. At the end of the cycle the remaining four-carbon part is transformed back to oxaloacetate. According to the genome sequence data, many organisms seem to lack genes for the full cycle, but contain genes for specific segments.

Citrate cycle (TCA cycle, Krebs cycle) (module M00009, complete in this genome)
1) Acetyl-CoA + Oxaloacetate <=> Citrate. Citrate + CoA <=> Acetyl-CoA + H2O + Oxaloacetate (R00351, EC 2.3.3.1). Catalysed by citrate synthase: 106762674, 106764674, 106774381.
2) Citrate <=> Isocitrate. Citrate <=> cis-Aconitate + H2O (R01325, EC 4.2.1.3). Catalysed by aconitate hydratase: 106756277, 106762010, 106777667. Then: Isocitrate <=> cis-Aconitate + H2O (R01900, EC 4.2.1.3). Catalysed by aconitate hydratase: 106756277, 106762010, 106777667. Alternatively: Citrate <=> Isocitrate (R01324, EC 4.2.1.3). Catalysed by aconitate hydratase: 106756277, 106762010, 106777667.
3) Isocitrate => 2-Oxoglutarate. Isocitrate + NADP+ <=> Oxalosuccinate + NADPH + H+ (R01899, EC 1.1.1.42). Catalysed by isocitrate dehydrogenase: 106760787, 106765092, 106774537. Then: Oxalosuccinate <=> 2-Oxoglutarate + CO2 (R00268, EC 1.1.1.42). Catalysed by isocitrate dehydrogenase: 106760787, 106765092, 106774537. Alternatively: Isocitrate + NADP+ <=> 2-Oxoglutarate + CO2 + NADPH + H+ (R00267, EC 1.1.1.42). Catalysed by isocitrate dehydrogenase: 106760787, 106765092, 106774537. Alternatively: Isocitrate + NAD+ <=> 2-Oxoglutarate + CO2 + NADH + H+ (R00709, EC 1.1.1.41). Catalysed by isocitrate dehydrogenase (NAD+): 106764692, 106768314, 106772699, 106778084.
4) 2-Oxoglutarate + Enzyme N6-(lipoyl)lysine => [Dihydrolipoyllysine-residue succinyltransferase] S-succinyldihydrolipoyllysine. 2-Oxoglutarate + Thiamin diphosphate <=> 3-Carboxy-1-hydroxypropyl-ThPP + CO2 (R00621, EC 1.2.4.2). Catalysed by 2-oxoglutarate dehydrogenase E1 component: 106759201, 106770733. Then: 3-Carboxy-1-hydroxypropyl-ThPP + Enzyme N6-(lipoyl)lysine <=> [Dihydrolipoyllysine-residue succinyltransferase] S-succinyldihydrolipoyllysine + Thiamin diphosphate (R03316, EC 1.2.4.2). Catalysed by 2-oxoglutarate dehydrogenase E1 component: 106759201, 106770733. Alternatively: 2-Oxoglutarate + Enzyme N6-(lipoyl)lysine <=> [Dihydrolipoyllysine-residue succinyltransferase] S-succinyldihydrolipoyllysine + CO2 (R01700, EC 1.2.4.2). Catalysed by 2-oxoglutarate dehydrogenase E1 component: 106759201, 106770733.
5) [Dihydrolipoyllysine-residue succinyltransferase] S-succinyldihydrolipoyllysine <=> Succinyl-CoA + Enzyme N6-(dihydrolipoyl)lysine. Succinyl-CoA + Enzyme N6-(dihydrolipoyl)lysine <=> CoA + [Dihydrolipoyllysine-residue succinyltransferase] S-succinyldihydrolipoyllysine (R02570, EC 2.3.1.61). Catalysed by 2-oxoglutarate dehydrogenase E2 component (dihydrolipoamide succinyltransferase): 106765110.
6) Enzyme N6-(dihydrolipoyl)lysine <=> Enzyme N6-(lipoyl)lysine. Enzyme N6-(dihydrolipoyl)lysine + NAD+ <=> Enzyme N6-(lipoyl)lysine + NADH + H+ (R07618, EC 1.8.1.4). Catalysed by dihydrolipoyl dehydrogenase: 106760144, 106765435, 106768284.
7) Succinyl-CoA <=> Succinate. GTP + Succinate + CoA <=> GDP + Orthophosphate + Succinyl-CoA (R00432, EC 6.2.1.4). Catalysed by succinyl-CoA synthetase alpha subunit: 106762024; succinyl-CoA synthetase beta subunit: 106772816. Alternatively: ITP + Succinate + CoA <=> IDP + Orthophosphate + Succinyl-CoA (R00727, EC 6.2.1.4). Catalysed by succinyl-CoA synthetase alpha subunit: 106762024; succinyl-CoA synthetase beta subunit: 106772816.
8) Succinate <=> Fumarate. Quinone + Succinate <=> Hydroquinone + Fumarate (R02164, EC 1.3.5.1). Catalysed by succinate dehydrogenase (ubiquinone) flavoprotein subunit: 106765582, 106777639; succinate dehydrogenase (ubiquinone) iron-sulfur subunit: 106762873; succinate dehydrogenase (ubiquinone) cytochrome b560 subunit: 106777138; succinate dehydrogenase (ubiquinone) subunit 4: 106759311.
9) Fumarate <=> (S)-Malate. (S)-Malate <=> Fumarate + H2O (R01082, EC 4.2.1.2). Catalysed by fumarate hydratase, class II: 106771344, 106772793.
10) (S)-Malate <=> Oxaloacetate. (S)-Malate + NAD+ <=> Oxaloacetate + NADH + H+ (R00342, EC 1.1.1.37). Catalysed by malate dehydrogenase: 106772259, 106773703; malate dehydrogenase: 106756295, 106768706, 106769100.

Pyruvate oxidation, pyruvate => acetyl-CoA (module M00307, complete in this genome)
1) Pyruvate + Thiamin diphosphate => 2-(alpha-Hydroxyethyl)thiamine diphosphate. Pyruvate + Thiamin diphosphate <=> 2-(alpha-Hydroxyethyl)thiamine diphosphate + CO2 (R00014, EC 1.2.4.1). Catalysed by pyruvate dehydrogenase E1 component subunit alpha: 106760161, 106762808, 106768556, 106780359; pyruvate dehydrogenase E1 component subunit beta: 106759465, 106775994.
2) 2-(alpha-Hydroxyethyl)thiamine diphosphate + Enzyme N6-(lipoyl)lysine <=> [Dihydrolipoyllysine-residue acetyltransferase] S-acetyldihydrolipoyllysine + Thiamin diphosphate (R03270, EC 1.2.4.1). Catalysed by pyruvate dehydrogenase E1 component subunit alpha: 106760161, 106762808, 106768556, 106780359; pyruvate dehydrogenase E1 component subunit beta: 106759465, 106775994.
3) [Dihydrolipoyllysine-residue acetyltransferase] S-acetyldihydrolipoyllysine <=> Acetyl-CoA + Enzyme N6-(dihydrolipoyl)lysine. Acetyl-CoA + Enzyme N6-(dihydrolipoyl)lysine <=> CoA + [Dihydrolipoyllysine-residue acetyltransferase] S-acetyldihydrolipoyllysine (R02569, EC 2.3.1.12). Catalysed by pyruvate dehydrogenase E2 component (dihydrolipoyllysine-residue acetyltransferase): 106761900, 106769639, 106772049, 106772727, 106778151.
  Alternative to steps 1-3: Pyruvate => Acetyl-CoA. Pyruvate + CoA + NAD+ <=> Acetyl-CoA + CO2 + NADH + H+ (R00209, EC 1.2.1.104). Catalysed by pyruvate dehydrogenase E1 component subunit alpha: 106760161, 106762808, 106768556, 106780359; pyruvate dehydrogenase E1 component subunit beta: 106759465, 106775994; dihydrolipoyl dehydrogenase: 106760144, 106765435, 106768284; pyruvate dehydrogenase E2 component (dihydrolipoyllysine-residue acetyltransferase): 106761900, 106769639, 106772049, 106772727, 106778151.
4) Enzyme N6-(dihydrolipoyl)lysine <=> Enzyme N6-(lipoyl)lysine. Reaction R07618 (106760144, 106765435, 106768284), as in step 6 of module M00009.

Further reactions
  Acetyl-CoA + Oxaloacetate <=> Citrate. ATP + Citrate + CoA <=> ADP + Orthophosphate + Acetyl-CoA + Oxaloacetate (R00352, EC 2.3.3.8). Catalysed by ATP citrate (pro-S)-lyase: 106754078, 106754137, 106757992, 106762679, 106768689, 106777890.
  Oxaloacetate => Phosphoenolpyruvate. ATP + Oxaloacetate <=> ADP + Phosphoenolpyruvate + CO2 (R00341, EC 4.1.1.49). Catalysed by phosphoenolpyruvate carboxykinase (ATP): 106777641, 106778711.

Compounds on the reference map, across all species
Pyruvate; Acetyl-CoA; 2-Oxoglutarate; Oxaloacetate; Succinate; Thiamin diphosphate; Phosphoenolpyruvate; Succinyl-CoA; Fumarate; (S)-Malate; Citrate; Isocitrate; cis-Aconitate; 2-(alpha-Hydroxyethyl)thiamine diphosphate; Oxalosuccinate; 3-Carboxy-1-hydroxypropyl-ThPP; Enzyme N6-(lipoyl)lysine; Enzyme N6-(dihydrolipoyl)lysine; [Dihydrolipoyllysine-residue succinyltransferase] S-succinyldihydrolipoyllysine; [Dihydrolipoyllysine-residue acetyltransferase] S-acetyldihydrolipoyllysine

Modules complete in this genome
  Citrate cycle, first carbon oxidation, oxaloacetate => 2-oxoglutarate (M00010)
  Citrate cycle, second carbon oxidation, 2-oxoglutarate => oxaloacetate (M00011)
  Gluconeogenesis, oxaloacetate => fructose-6P (M00003)
  Citrate cycle (TCA cycle, Krebs cycle) (M00009)
  Pyruvate oxidation, pyruvate => acetyl-CoA (M00307)

Related pathways
  Glycolysis / Gluconeogenesis; Ascorbate and aldarate metabolism; Fatty acid biosynthesis; Fatty acid elongation; Fatty acid degradation; Oxidative phosphorylation; Arginine biosynthesis; Alanine, aspartate and glutamate metabolism; Valine, leucine and isoleucine degradation; Tyrosine metabolism; D-Amino acid metabolism; Glyoxylate and dicarboxylate metabolism
